Agmatine biosynthesis in Deinococcus cellulosilyticus NBRC 106333 = KACC 11606

Class: Amine and polyamine biosynthesis. Proteins placed by automatic annotation (unreviewed entries).

Sub-pathway: agmatine from L-arginine
Step 1 of 1: arginine decarboxylase (EC 4.1.1.19). Genes: speA (DC3_10800, A0A511MXV6)
  L-arginine + H(+) = agmatine + CO2 [RHEA:17641]
